Organism: Sporothrix brasiliensis 5110. Proteins placed by automatic annotation (unreviewed entries).

Sub-pathway: (S)-dihydroorotate from bicarbonate
Step 2 of 3: aspartate carbamoyltransferase (EC 2.1.3.2); carbamoyl-phosphate synthase (glutamine-hydrolyzing) (EC 6.3.5.5); carbamoyl-phosphate synthase (ammonia) (EC 6.3.4.16); glutaminase (EC 3.5.1.2). Genes: SPBR_06308 (A0A0C2FEH4)
  carbamoyl phosphate + L-aspartate = N-carbamoyl-L-aspartate + phosphate + H(+) [RHEA:20013]
  hydrogencarbonate + L-glutamine + 2 ATP + H2O = carbamoyl phosphate + L-glutamate + 2 ADP + phosphate + 2 H(+) [RHEA:18633]
  hydrogencarbonate + NH4(+) + 2 ATP = carbamoyl phosphate + 2 ADP + phosphate + 2 H(+) [RHEA:18029]
  L-glutamine + H2O = L-glutamate + NH4(+) [RHEA:15889]

Sub-pathway: UMP from orotate
Step 1 of 2: orotate phosphoribosyltransferase (EC 2.4.2.10). Genes: SPBR_07816 (A0A0C2IPR0)
  orotidine 5'-phosphate + diphosphate = orotate + 5-phospho-alpha-D-ribose 1-diphosphate [RHEA:10380]

Not placed at a step:
Other members. Genes: SPBR_03725 (A0A0C2F798), SPBR_01718 (A0A0C2IXB9)

Pathway: UMP biosynthesis via de novo pathway (pyrimidine metabolism) in Sporothrix brasiliensis 5110.
